pyrimidine nucleobases salvage I

Organism: Zea mays Ky21
Source: MaizeGDB_E2P2_Ky21 E2P2 pathway table (computationally predicted pathway/genome database)

Identifier: PWY-7183
Synonyms: uracil salvage
Pathway class: Pyrimidine Nucleotide Salvage
Linked pathways: UMP -> UTP and CTP de novo biosynthesis
Evidence in the reference record: experimental

Summary (from the reference record of this pathway):
General Background The essential ribonucleoside triphosphates (UTP and CTP) can be synthesized either de novo (see superpathway of pyrimidine ribonucleotides de novo biosynthesis) or by utilizing free pyrimidine bases (uracil and cytosine) or their nucleosides (uridine and cytidine) by importing them from the environment. Both free bases and nucleosides can be imported into the cell by specialized transporters [PMID 8982282, 22616996, 22857534]. On the other hand, nucleotides (which are phosphorylated) can not be imported due to their negative charge, and thus can not be salvaged from the environment. Salvage is very important for many types of organisms and cells. Studies with the plant Arabidopsis thaliana showed that uracil salvage is necessary for early development [PMID 19563437] and that uridine salvage plays a crucial role in photoassimilate allocation and partioning [PMID 21828290]. The inability to salvage uracil caused a light-dependent dramatic pale-green to albino phenotype, dwarfism and the inability to produce viable progeny in loss-of-function mutants [PMID 19563437]. In mammals it is generally accepted that only the liver and kidney maintain de novo pyrimidine and purine synthesis, and supply other tissues and organs, including the brain, with pyrimidine nucleosides (mainly uridine) and purine nucleosides and bases for nucleotide synthesis [PMID 11782482, 15772079, 16769123]. Any of the pyrimidine bases and pyrimidine nucleosides can in theory serve as a total source of pyrimidine for ribonucleoside triphosphates biosynthesis (and subsequently for deoxyribonucleoside triphosphates synthesis). It is well documented that yeast prefer to salvage nucleobases, while animals prefer the salvage of nucleosides. About This Pathway The key enzyme in the salvage of the pyrimidine nucleobase uracil is uracil phosphoribosyltransferase (UPRT) (EC 2.4.2.9), which transfers a phosphoribosyl group from 5-phospho-α-D-ribose 1-diphosphate (PRPP) to uracil, generating UMP in a single step. The enzyme is found in archaea, bacteria, lower eukaryotes and plants [PMID 16660311, 216696, 2189783, 8856065, 11773618, 14658380]. This pathway was shown to be the major route for uracil salvage in potato tubers [PMID 12244448]. Mammals lack the enzyme, and thereby are unable to perform the one-step salvage of uracil [PMID 15685165] and are limited to recycling pyrimidine nucleosides via uridine kinases (see pyrimidine ribonucleosides salvage I). Some archaea, bacteria and lower eukaryotes that possess the enzyme cytosine deaminase (EC 3.5.4.1) are also able to salvage exogenously supplied cytosine by converting it to uracil (see pyrimidine nucleobases salvage II).

Reaction steps:
1. 5-phospho-α-D-ribose 1-diphosphate + uracil => diphosphate + UMP (EC 2.4.2.9; URACIL-PRIBOSYLTRANS-RXN)
   enzyme: uracil phosphoribosyltransferase, encoded by Zm00031ab038010, Zm00031ab106530, Zm00031ab218550, Zm00031ab238520, Zm00031ab300820, Zm00031ab429310

Genes (6): Zm00031ab038010, Zm00031ab106530, Zm00031ab218550, Zm00031ab238520, Zm00031ab300820, Zm00031ab429310
